Biotin biosynthesis in Brevibacillus brevis NBRC 100599

Genome GCF_000010165.1 (Bacilli); 7 of 8 orthologous groups present.

- UbiE, Ubiquinone/menaquinone biosynthesis C-methylase UbiE/MenG (COG2226): BBR47_RS00575 (WP_012683860.1, 216 aa), BBR47_RS04115 (WP_012684490.1, 261 aa), BBR47_RS04500 (WP_012684567.1, 228 aa), BBR47_RS05095 (WP_012684684.1, 261 aa), BBR47_RS05620 (WP_012684793.1, 253 aa), BBR47_RS06310 (WP_012684915.1, 260 aa), BBR47_RS08640 (WP_012685384.1, 283 aa), BBR47_RS10385 (WP_012685729.1, 337 aa), BBR47_RS10965 (WP_012685838.1, 245 aa), BBR47_RS11600 (WP_012685965.1, 345 aa), BBR47_RS12055 (WP_012686052.1, 269 aa), BBR47_RS12065 (WP_012686054.1, 267 aa), BBR47_RS12580 (WP_041749390.1, 239 aa), BBR47_RS14555 (WP_015891167.1, 198 aa), BBR47_RS15765 (WP_015891414.1, 255 aa), BBR47_RS19965 (WP_041749536.1, 271 aa), BBR47_RS21295 (WP_231850504.1, 285 aa), BBR47_RS21815 (WP_041749564.1, 226 aa), BBR47_RS26675 (WP_015893555.1, 220 aa), BBR47_RS27295 (WP_015893629.1, 278 aa)
- CypX, Cytochrome P450 (COG2124; EC 1.14.14.46): BBR47_RS05315 (WP_012684730.1, 446 aa), BBR47_RS19920 (WP_015892233.1, 388 aa)
- BioF, 7-keto-8-aminopelargonate synthetase (COG0156; EC 2.3.1.47): BBR47_RS13255 (WP_012686276.1, 397 aa), BBR47_RS27305 (WP_041749694.1, 399 aa)
- BioA, Adenosylmethionine-8-amino-7-oxononanoate aminotransferase (COG0161; EC 2.6.1.62): BBR47_RS10765 (WP_012685799.1, 450 aa), BBR47_RS16355 (WP_015891536.1, 454 aa), BBR47_RS27320 (WP_015893634.1, 460 aa)
- BioD, Dethiobiotin synthetase (COG0132; EC 6.3.3.3): BBR47_RS27315 (WP_015893633.1, 239 aa)
- BioB, Biotin synthase (COG0502; EC 2.8.1.6): BBR47_RS27310 (WP_015893632.1, 331 aa)
- BirA2, Biotin-protein ligase (COG0340; EC 6.3.4.15): BBR47_RS12775 (WP_012686184.1, 327 aa)
Not found in this genome: BioW (COG1424)
